Riboflavin/FAD biosynthesis in Aliiroseovarius crassostreae S044

Genome GCF_025137635.1 (Alphaproteobacteria); 7 of 12 orthologous groups present.

- ribA, GTP cyclohydrolase II (COG0807; EC 3.5.4.25): K3J57_RS08115 (WP_259777854.1, 376 aa), K3J57_RS13345 (WP_259796279.1, 363 aa)
  GTP + 4 H2O = 2,5-diamino-6-hydroxy-4-(5-phosphoribosylamino)-pyrimidine + formate + 2 phosphate + 3 H(+)
- RibD1, Diaminohydroxyphosphoribosylaminopyrimidine deaminase (COG0117; EC 3.5.4.26): K3J57_RS08150 (WP_259797749.1, 364 aa)
  2,5-diamino-6-hydroxy-4-(5-phosphoribosylamino)-pyrimidine + H2O + H(+) = 5-amino-6-(5-phospho-D-ribosylamino)uracil + NH4(+)
- RibD2, 5-amino-6-(5-phosphoribosylamino)uracil reductase (COG1985; EC 1.1.1.193): K3J57_RS08150 (WP_259797749.1, 364 aa)
  5-amino-6-(5-phospho-D-ribitylamino)uracil + NADP(+) = 5-amino-6-(5-phospho-D-ribosylamino)uracil + NADPH + H(+)
- RibB, 3,4-dihydroxy-2-butanone 4-phosphate synthase (COG0108; EC 4.1.99.12): K3J57_RS08115 (WP_259777854.1, 376 aa)
  D-ribulose 5-phosphate = (2S)-2-hydroxy-3-oxobutyl phosphate + formate + H(+)
- RibE, 6,7-dimethyl-8-ribityllumazine synthase (COG0054; EC 2.5.1.78): K3J57_RS08110 (WP_259795367.1, 187 aa), K3J57_RS12500 (WP_259796144.1, 143 aa)
  (2S)-2-hydroxy-3-oxobutyl phosphate + 5-amino-6-(D-ribitylamino)uracil = 6,7-dimethyl-8-(1-D-ribityl)lumazine + phosphate + 2 H2O + H(+)
- RibC, Riboflavin synthase (COG0307; EC 2.5.1.9): K3J57_RS08130 (WP_259790613.1, 196 aa)
  2 6,7-dimethyl-8-(1-D-ribityl)lumazine + H(+) = 5-amino-6-(D-ribitylamino)uracil + riboflavin
- RibF1, FAD synthase (COG0196; EC 2.7.7.2): K3J57_RS02625 (WP_259793876.1, 317 aa)
  FMN + ATP + H(+) = FAD + diphosphate
Not found in this genome: gch3 (COG2429), ArfB (COG1402), RibCA (COG1731), RifK (COG1339), RibL (COG0615)
